Organism: Marinomonas pollencensis. Proteins placed by automatic annotation (unreviewed entries).

Sub-pathway: menaquinol from 1,4-dihydroxy-2-naphthoate
Step 2 of 2: demethylmenaquinone methyltransferase (EC 2.1.1.163); 2-methoxy-6-polyprenyl-1,4-benzoquinol methylase (EC 2.1.1.201). Genes: ubiE (DFP81_108110, A0A3E0DIY1)
  a 2-demethylmenaquinol + S-adenosyl-L-methionine = a menaquinol + S-adenosyl-L-homocysteine + H(+) [RHEA:42640]
  a 2-methoxy-6-(all-trans-polyprenyl)benzene-1,4-diol + S-adenosyl-L-methionine = a 5-methoxy-2-methyl-3-(all-trans-polyprenyl)benzene-1,4-diol + S-adenosyl-L-homocysteine + H(+) [RHEA:28286]

Pathway: menaquinone biosynthesis (quinol/quinone metabolism) in Marinomonas pollencensis.
